Organism: Solanum lycopersicum
Source: MapMan bin assignment (PLAZA 5.0)

ATPase component PIE1 (1):
Solyc03g063220.2

Component SWC2 (1):
LOC101250882

Component SWC6 (1):
LOC101245230

Helicase component RVB (3):
- LOC101262595 (uncharacterized LOC101262595)
- LOC101256745 (ruvB-like protein 1)
- Solyc06g062350.4

Methylation reader component MBD9 (1):
- Solyc05g005640.4

Shared module (4):
- LOC101248968 (transcription initiation factor TFIID subunit 14b)
- LOC101257425 (transcription initiation factor TFIID subunit 14b)
- LOC101260909 (actin-related protein 4)
- LOC101262045 (SWR1-complex protein 4)

MapMan bin: Chromatin organisation > nucleosome remodeling > SWR1 chromatin remodeling complex
Identifier: 12.4.4
Parent bin: Chromatin organisation > nucleosome remodeling
Child terms with annotated genes: Chromatin organisation > nucleosome remodeling > SWR1 chromatin remodeling complex > ATPase component PIE1 (1); Chromatin organisation > nucleosome remodeling > SWR1 chromatin remodeling complex > component SWC2 (1); Chromatin organisation > nucleosome remodeling > SWR1 chromatin remodeling complex > component SWC6 (1); Chromatin organisation > nucleosome remodeling > SWR1 chromatin remodeling complex > helicase component RVB (3); Chromatin organisation > nucleosome remodeling > SWR1 chromatin remodeling complex > methylation reader component MBD9 (1); Chromatin organisation > nucleosome remodeling > SWR1 chromatin remodeling complex > SWR1/NuA4-complexes shared module (4)
